Organism: Meleagris gallopavo. Proteins placed by automatic annotation (unreviewed entries).

Member: cholesterol monooxygenase (side-chain-cleaving) (EC 1.14.15.6). Genes: LOC100543260 (G1MUV6)
  6 reduced [adrenodoxin] + cholesterol + 3 O2 + 6 H(+) = 4-methylpentanal + pregnenolone + 6 oxidized [adrenodoxin] + 4 H2O [RHEA:35739]

Pathway: C21-steroid hormone metabolism (lipid metabolism) in Meleagris gallopavo.
